Aminobenzoate degradation in Haloarcula marismortui (strain ATCC 43049 / DSM 3752 / JCM 8966 / VKM B-1809)
Subsystem of Path2Models BMID000000141097, a genome-scale metabolic model of Haloarcula marismortui (strain ATCC 43049 / DSM 3752 / JCM 8966 / VKM B-1809). It holds 8 reactions and 8 genes.
The model assigns no subsystems; reactions are grouped by the KEGG pathway of their KEGG reaction, so a group may be only a fragment of its pathway. Arrows are two-way because the pipeline did not curate directions.

1. 4-Nitrophenyl phosphate phosphohydrolase (MNXR6332_i), EC 3.1.3.1, 3.1.3.2, 3.1.3.41
   H2O + 4-nitrophenyl phosphate <=> H(+) + 4-nitrophenolate + phosphate  (intracellular)
   Genes: RR_RS05255

2. Anthranilate,NADH:oxygen oxidoreductase (1,2-hydroxylating, deaminating, decarboxylating) (MNXR6101_i), EC 1.14.12.1
   3 H(+) + NADH(2-) + anthranilate + dioxygen <=> CO(2) + NH4(+) + catechol + NAD(+)  (intracellular)
   Genes: RR_RS07145

3. Anthranilate,NADPH:oxygen oxidoreductase (1,2-hydroxylating, deaminating, decarboxylating) (MNXR5836_i), EC 1.14.12.1
   3 H(+) + anthranilate + dioxygen + NADPH <=> CO(2) + NH4(+) + catechol + NADP(+)  (intracellular)
   Genes: RR_RS07145

4. Nitrile aminohydrolase (MNXR9872_i), EC 3.5.5.1, 3.5.5.5, 3.5.5.7
   2 H2O + benzonitrile <=> NH4(+) + benzoate  (intracellular)
   Genes: RR_RS03865

5. Benzoyl phosphate phosphohydrolase (MNXR59251_i), EC 3.6.1.7
   H2O + Benzoyl phosphate <=> 2 H(+) + benzoate + phosphate  (intracellular)
   Genes: RR_RS09185

6. Acylamide aminohydrolase (MNXR9831_i), EC 3.5.1.13, 3.5.1.4, 3.5.5.1
   H2O + benzamide <=> NH4(+) + benzoate  (intracellular)
   Genes: RR_RS20245

7. (S)-3-Hydroxybutanoyl-CoA hydro-lyase (MNXR1863_i), EC 4.2.1.-, 4.2.1.116, 4.2.1.17, 4.2.1.55
   H2O + crotonoyl-CoA(4-) <=> (S)-3-hydroxybutanoyl-CoA(4-)  (intracellular)
   Genes: RR_RS08840

8. mandelate racemase (MNXR6778_i), EC 5.1.2.2
   (S)-mandelate <=> (R)-mandelate  (intracellular)
   Genes: MetaCyc_GJDH_510_MONOMER or MetaCyc_GJDH_2724_MONOMER

Genes: RR_RS05255, RR_RS07145, RR_RS09185, RR_RS03865, RR_RS20245, RR_RS08840, MetaCyc_GJDH_510_MONOMER, MetaCyc_GJDH_2724_MONOMER